Tetrahydrofolate interconversion in Candidatus Enterovibrio altilux

Class: One-carbon metabolism. Proteins placed by automatic annotation (unreviewed entries).

Member: glycine hydroxymethyltransferase (EC 2.1.2.1). Genes: glyA (BTN50_2018, A0A291BBR6)
  (6R)-5,10-methylene-5,6,7,8-tetrahydrofolate + glycine + H2O = (6S)-5,6,7,8-tetrahydrofolate + L-serine [RHEA:15481]
Member: methylenetetrahydrofolate dehydrogenase (NADP(+)) (EC 1.5.1.5); methenyltetrahydrofolate cyclohydrolase (EC 3.5.4.9). Genes: folD (BTN50_0485, A0A291B7N9)
  (6R)-5,10-methylene-5,6,7,8-tetrahydrofolate + NADP(+) = (6R)-5,10-methenyltetrahydrofolate + NADPH [RHEA:22812]
  (6R)-5,10-methenyltetrahydrofolate + H2O = (6R)-10-formyltetrahydrofolate + H(+) [RHEA:23700]
